PpGpp biosynthesis in Sodalis glossinidius str. 'morsitans'

Class: Purine metabolism. Proteins placed by automatic annotation (unreviewed entries).

Sub-pathway: ppGpp from GDP
Step 1 of 1: guanosine-3',5'-bis(diphosphate) 3'-diphosphatase (EC 3.1.7.2). Genes: SG2223 (Q2NQS7)
  guanosine 3',5'-bis(diphosphate) + H2O = GDP + diphosphate + H(+) [RHEA:14253]
